UMP biosynthesis via salvage pathway in Streptomyces natalensis ATCC 27448

Class: Pyrimidine metabolism. Proteins placed by automatic annotation (unreviewed entries).

Sub-pathway: UMP from uracil
Step 1 of 1: uracil phosphoribosyltransferase (EC 2.4.2.9). Genes: upp (SNA_01495, A0A0D7CV46)
  UMP + diphosphate = 5-phospho-alpha-D-ribose 1-diphosphate + uracil [RHEA:13017]
